Glutathione metabolism in Pseudoteredinibacter isoporae

Class: Sulfur metabolism. Proteins placed by automatic annotation (unreviewed entries).

Member: gamma-glutamyltransferase (EC 2.3.2.2); glutathione gamma-glutamate hydrolase (EC 3.4.19.13). Genes: HNR48_000424 (A0A7X0JRN3)
  an N-terminal (5-L-glutamyl)-[peptide] + an alpha-amino acid = 5-L-glutamyl amino acid + an N-terminal L-alpha-aminoacyl-[peptide] [RHEA:23904]
  glutathione + H2O = L-cysteinylglycine + L-glutamate [RHEA:28807]
  an S-substituted glutathione + H2O = an S-substituted L-cysteinylglycine + L-glutamate [RHEA:59468]
Member: gamma-glutamyltransferase (EC 2.3.2.2); glutathione gamma-glutamate hydrolase (EC 3.4.19.13). Genes: HNR48_000422 (A0A7X0MVS0)
  an N-terminal (5-L-glutamyl)-[peptide] + an alpha-amino acid = 5-L-glutamyl amino acid + an N-terminal L-alpha-aminoacyl-[peptide] [RHEA:23904]
  an S-substituted glutathione + H2O = an S-substituted L-cysteinylglycine + L-glutamate [RHEA:59468]
  glutathione + H2O = L-cysteinylglycine + L-glutamate [RHEA:28807]
Member: glutathione gamma-glutamate hydrolase (EC 3.4.19.13); gamma-glutamyltransferase (EC 2.3.2.2). Genes: HNR48_003417 (A0A7X0JVN8)
  an S-substituted glutathione + H2O = an S-substituted L-cysteinylglycine + L-glutamate [RHEA:59468]
  an N-terminal (5-L-glutamyl)-[peptide] + an alpha-amino acid = 5-L-glutamyl amino acid + an N-terminal L-alpha-aminoacyl-[peptide] [RHEA:23904]
  glutathione + H2O = L-cysteinylglycine + L-glutamate [RHEA:28807]
Member: glutathione gamma-glutamate hydrolase (EC 3.4.19.13); gamma-glutamyltransferase (EC 2.3.2.2). Genes: HNR48_001453 (A0A7X0MVJ2)
  an S-substituted glutathione + H2O = an S-substituted L-cysteinylglycine + L-glutamate [RHEA:59468]
  glutathione + H2O = L-cysteinylglycine + L-glutamate [RHEA:28807]
  an N-terminal (5-L-glutamyl)-[peptide] + an alpha-amino acid = 5-L-glutamyl amino acid + an N-terminal L-alpha-aminoacyl-[peptide] [RHEA:23904]
